Organism: Bacillus nakamurai. Proteins placed by automatic annotation (unreviewed entries).

Sub-pathway: pimeloyl-CoA from pimelate
Step 1 of 1: 6-carboxyhexanoate--CoA ligase (EC 6.2.1.14). Genes: bioW (AXI58_12980, A0A150FBS9)
  heptanedioate + ATP + CoA = 6-carboxyhexanoyl-CoA + AMP + diphosphate [RHEA:14781]

Pathway: pimeloyl-CoA biosynthesis (metabolic intermediate metabolism) in Bacillus nakamurai.
